# Sesquiterpenoid and triterpenoid biosynthesis - Sporothrix schenckii
KEGG pathway ssck00909
Organism: Sporothrix schenckii (Eukaryotes > Fungi > Ascomycetes > Sordariomycetes)
The steps and any description are KEGG's general ones. This genome's genes are matched to them by orthology.
Class: Metabolism > Metabolism of terpenoids and polyketides

Sesquiterpenoids (C15 terpenoids) are a group of terpenoids consisting of three isoprene units. They are derive from farnesyl diphosphate (FPP) and can be cyclized to produce various skeletal structures. Sesquiterpenoid biosynthesis begins with the loss of diphosphate from FPP under the action of sesquiterpene synthesis enzymes, generating an allylic cation that is highly susceptible to intramolecular attacks. Cyclization of the farnesyl cation may take place onto either of the remaining double bonds with the result that 6-, 10-, or 11-membered rings may be formed. Many sesquiterpenoids have been isolated from plants, fungi, marine organisms, and Streptomyces species. This map shows a few examples of acyclic and cyclic sesquiterpenoids.

## Reactions
- trans,trans-Farnesyl diphosphate => Presqualene diphosphate. 2 trans,trans-Farnesyl diphosphate <=> Diphosphate + Presqualene diphosphate (R00702, EC 2.5.1.21). Catalysed by farnesyl-diphosphate farnesyltransferase: SPSK_09158.
- Presqualene diphosphate => Squalene. Presqualene diphosphate + NADPH + H+ <=> Diphosphate + Squalene + NADP+ (R02872, EC 2.5.1.21). Catalysed by farnesyl-diphosphate farnesyltransferase: SPSK_09158.
- Squalene => (S)-2,3-Epoxysqualene. Squalene + Oxygen + [Reduced NADPH---hemoprotein reductase] <=> (S)-2,3-Epoxysqualene + [Oxidized NADPH---hemoprotein reductase] + H2O (R02874, EC 1.14.14.17). Catalysed by squalene monooxygenase: SPSK_03260.
